Oudemansiella mucida CBS 558.79 v1.0 (Oudmuc1)
==============================================

Carbohydrate-active enzymes of this genome, by CAZy family (JGI protein ids).
Taxonomy ID: 139077
Lineage: cellular organisms; Eukaryota; Opisthokonta; Fungi; Dikarya; Basidiomycota; Agaricomycotina; Agaricomycetes; Agaricomycetidae; Agaricales; Marasmiineae; Physalacriaceae; Mucidula
PMID: 33211093
Glycoside Hydrolases (GH) in 293 proteins; GlycosylTransferases (GT) in 89 proteins; Polysaccharide Lyases (PL) in 35 proteins; Carbohydrate Esterases (CE) in 47 proteins; Auxiliary Activitys (AA) in 135 proteins; Carbohydrate-Binding Modules (CBM) in 48 proteins

GH1 (5): 1373093; 1310871; 1254196; 1436342; 1293024
GH2 (3): 1432621; 1271731; 1376310
GH3 (8): 1278124; 1452898; 1373422; 1373259; 1429849; 1372770; 1222791; 1512998
GH5 (21): 1237778; 1450151; 1442851; 1219131; 1372100; 1433510; 606423; 1427318; 1259107; 1429128; 1236622; 1302881; 1375656; 1212839; 895683; 1503269; 1435780; 1219548; 1374254; 1212063; 1316400
GH6 (2): 1407128; 1224360
GH7 (5): 1438079; 1318813; 1319264; 1438217; 1564217
GH9 (1): 1292297
GH10 (5): 1278249; 1429148; 1507024; 1278080; 1250626
GH12 (4): 1434025; 1254508; 115558; 1430787
GH13 (10): 196173; 1211773; 1332804; 1435120; 1395606; 1431587; 1212427; 512194; 1395879; 1221777
GH13+CBM20 (1): 1272291
GH13+GH133 (1): 1272037
GH13+GT5 (1): 1428267
GH15 (1): 1295898
GH15+CBM20 (2): 1430735; 1376687
GH16 (36): 1432107; 1377250; 1438638; 1432337; 1228738; 1249216; 1303580; 1207663; 1417565; 1454342; 1427829; 1303382; 1494272; 356443; 1438292; 1434626; 1282069; 902330; 1266263; 1556560; 204497; 251424; 1374349; 1309493; 1420556; 1445416; 1224471; 1518284; 1375369; 1315896; 1436098; 1214904; 1328705; 1440988; 1228799; 1217763
GH17 (6): 1411250; 1226332; 1212877; 1375340; 1439527; 1230218
GH18 (15): 1374008; 644263; 1283739; 84634; 1441650; 1379140; 1550328; 1303307; 1434757; 354982; 1494732; 443929; 1560459; 1252947; 421450
GH18+CBM5 (2): 613525; 1212622
GH18+CBM5+CBM5 (1): 1371994
GH20 (2): 1439216; 1324240
GH23 (1): 1212179
GH27 (5): 1295399; 1427257; 1549382; 1275967; 1442458
GH27+CBMnc (1): 1224206
GH28 (11): 1373880; 1454587; 1221705; 1377479; 127925; 1233110; 1430557; 1551396; 1377480; 1471535; 196751
GH29 (2): 1373584; 1289841
GH30 (2): 347507; 1374311
GH31 (8): 1328695; 1432861; 1541975; 1437560; 1316959; 1432188; 1210876; 1432383
GH35 (6): 1433132; 1496345; 1469323; 1376465; 1374793; 1282638
GH37 (2): 1215579; 1377377
GH38 (1): 1249049
GH39 (1): 1433509
GH43 (11): 712218; 1309952; 1212753; 276565; 276584; 614779; 412433; 1299070; 1232538; 1432164; 1442867
GH43+CBM35 (1): 1284611
GH43+CBM91 (2): 1253533; 1376437
GH45 (4): 1429303; 1531768; 1280405; 1373701
GH47 (11): 125813; 1429934; 191012; 1272975; 1330157; 1273015; 1217203; 1273365; 1290202; 1220795; 1211497
GH51 (4): 1433117; 1376715; 1429621; 467457
GH53 (1): 285648
GH55 (5): 1221975; 1213096; 1529926; 1549223; 1307299
GH63 (1): 1556489
GH71 (6): 1218530; 1253959; 1211403; 1376000; 1302542; 1295222
GH72+CBM43 (1): 1266385
GH74 (1): 1267226
GH76 (6): 1464177; 110447; 1447113; 1257067; 1566274; 1447111
GH78 (2): 1502586; 1377540
GH79 (7): 1273623; 1334395; 613157; 1378644; 1255041; 1273618; 1376712
GH88 (3): 1278218; 1373466; 1228611
GH92 (8): 1415459; 1030083; 1320333; 1443501; 1211313; 1570628; 1432864; 1377103
GH93 (2): 1217112; 1430656
GH95 (2): 1269476; 1444018
GH105 (2): 1550464; 1312841
GH115 (2): 1218797; 1330172
GH125 (1): 1431012
GH128 (8): 1278314; 1219197; 1215960; 1288234; 1431970; 146372; 645185; 1213222
GH131 (1): 1430143
GH131+CBM1 (1): 1430142
GH135 (1): 626017
GH152 (2): 1220797; 232322
GH154 (1): 1271459
GH195 (1): 1560740
GHnc (11): 1436273; 1374456; 1494300; 1314506; 1227047; 1456732; 1334299; 1212437; 1440233; 1322371; 1427286
GT1 (12): 1218229; 1376109; 1411665; 1450923; 1430178; 1377936; 1279866; 1561165; 1377995; 1433444; 524628; 1465830
GT2 (14): 1247009; 1374894; 1265700; 1224911; 1272608; 1457922; 1254615; 1556692; 1429409; 534790; 1351764; 1306147; 1430961; 1373213
GT3 (1): 1378231
GT4 (5): 1438672; 974051; 1548414; 125128; 1247962
GT8 (6): 1248198; 1212643; 1227679; 1209438; 1440458; 1372081
GT15 (7): 1371105; 1214426; 1372442; 1293535; 1428284; 843137; 1563927
GT17 (1): 1436249
GT20 (4): 1211485; 1384567; 1438514; 1376800
GT21 (1): 1215018
GT22 (4): 1265425; 1210599; 967828; 1448460
GT24 (1): 1289699
GT31 (1): 1268279
GT32 (1): 1190789
GT33 (1): 1251138
GT35 (2): 1226619; 1564073
GT39 (3): 1290753; 1211307; 1212642
GT48 (2): 1210786; 1434895
GT49 (1): 800627
GT50 (1): 1210609
GT57 (2): 1229047; 1377685
GT59 (1): 1404322
GT61 (1): 1255290
GT66 (1): 1268938
GT69 (2): 1227794; 1219221
GT76 (1): 140880
GT90 (3): 1305097; 1439022; 1282078
GTnc (9): 1225505; 1262797; 1439035; 1303360; 1296700; 1227384; 1214842; 1331805; 1226851
PL1 (10): 1439326; 599512; 1460330; 1211513; 1231947; 1417943; 1501810; 224059; 1432225; 306292
PL3 (9): 1438782; 1438783; 1219763; 1254723; 611209; 72008; 611282; 952177; 1240994
PL4 (3): 1309501; 781924; 1374335
PL8 (1): 1372129
PL9 (1): 1373766
PL14 (6): 1437250; 1337103; 1441769; 1375585; 391428; 1202678
PL26 (1): 1475642
PL35 (2): 1330922; 1285088
PL38 (1): 1267424
PL42 (1): 1233732
CE1 (1): 1253308
CE4 (20): 1519372; 804826; 1253239; 1222100; 1218792; 1266590; 1374515; 1018437; 1233876; 1228150; 897336; 1216229; 1373864; 1225595; 1216294; 1224427; 1290394; 409266; 1375725; 1444454
CE8 (6): 125668; 1323442; 1439626; 1388965; 1328346; 1332210
CE9 (1): 1218957
CE12 (5): 16442; 1277914; 198147; 1427362; 1311690
CE15 (1): 1432145
CE16 (4): 1430159; 1432997; 1432998; 1223145
CEnc (6): 1376052; 1279006; 1556235; 1419783; 1430157; 1269906
AA1 (20): 1182892; 1527120; 1173545; 1549552; 1224119; 1225201; 1303391; 1229729; 1009031; 1440713; 1225159; 1225190; 1373527; 1435254; 1345674; 1255563; 1535812; 548120; 1378508; 1221083
AA2 (10): 1434724; 1376893; 1435438; 1430666; 1561974; 477539; 1430665; 1316795; 1433902; 543775
AA3 (54): 1522842; 1220882; 1230519; 1317549; 1447580; 1436045; 1405008; 1214728; 712003; 1212534; 1562873; 1215473; 1566189; 1269239; 758888; 1438450; 1270553; 105397; 1220459; 1323799; 1335783; 1428368; 1224578; 1438268; 478968; 1387561; 273313; 1375924; 587583; 1355373; 1260913; 1355990; 1376745; 1413501; 1562591; 1315263; 1305095; 1282644; 1277931; 812251; 1374131; 1293119; 1222339; 1317640; 1440936; 1350430; 1310230; 1552203; 795056; 1429175; 1435846; 1451167; 1428659; 1247915
AA5 (17): 1438312; 1311602; 1448850; 1428019; 1433752; 1446095; 884294; 1223511; 1366753; 1251812; 1227589; 413199; 1417502; 1437240; 1375873; 1221607; 1234591
AA6 (3): 1215941; 155472; 577504
AA8+AA3 (1): 1437210
AA9 (19): 1269605; 1379468; 1215065; 1024530; 1305521; 1375938; 1500296; 1214439; 1224099; 952832; 397519; 203594; 1434606; 464465; 1309939; 1269609; 1432031; 1215878; 679170
AA9+CBM1 (1): 1375267
AA9+CBM104 (1): 1251475
AA14 (5): 1172622; 1434562; 1252758; 1434153; 1437911
AA16 (3): 1505459; 1409406; 1346535
CBM1 (2): 1374516; 1267980
CBM1+CE1 (2): 678675; 1305337
CBM1+CE15+GH10 (1): 1263585
CBM1+GH10 (4): 1557036; 1429863; 1529499; 1429777
CBM1+GH5 (3): 1325565; 158716; 1306523
CBM1+GH6 (1): 1221398
CBM12 (1): 1308813
CBM13 (3): 1376508; 530040; 1328726
CBM18+GH16 (1): 1430350
CBM20 (1): 1254728
CBM21 (4): 534492; 1299655; 868380; 229163
CBM48 (1): 253210
CBM48+GH13 (1): 1495791
CBM50 (3): 1432904; 1230453; 1231749
CBM50+CBM50 (2): 1223114; 1378002
CBM67 (1): 1435127
CBM67+CBM67 (1): 1286544
CBMnc (2): 1291377; 1293701